Cell cycle organisation > mitosis and meiosis > meiotic recombination > meiotic double strand break processing > MRE11-RAD50-NBS1 (MRN) complex > component NBS1
Oropetium thomaeum, MapMan bin assignment (PLAZA 5.0)

Identifier: 13.3.5.3.1.3
Parent bin: Cell cycle organisation > mitosis and meiosis > meiotic recombination > meiotic double strand break processing > MRE11-RAD50-NBS1 (MRN) complex

Genes assigned to this bin (3):
- Ot_Chr2_gn32326
- Ot_Chr1_gn30590
- Ot_Chr2_gn32328
